MapMan bin: Protein biosynthesis > ribosome biogenesis > small ribosomal subunit (SSU) > SSU processome > pre-40S ribosomal subunit nuclear assembly > UtpB module > assembly factor (TOZ)
Species: Arabidopsis thaliana
Database: MapMan bin assignment (PLAZA 5.0)
Identifier: 17.1.3.2.1.3.4
Parent bin: Protein biosynthesis > ribosome biogenesis > small ribosomal subunit (SSU) > SSU processome > pre-40S ribosomal subunit nuclear assembly > UtpB module

Genes assigned to this bin (1):
- TOZ (Transducin family protein / WD-40 repeat family protein)
